Photosynthesis > photophosphorylation > photosystem II > photosynthetic acclimation > regulatory acetylation > lysine acetyltransferase (NSI)
Chenopodium quinoa, MapMan bin assignment (MapMan store resource 546)

Identifier: 1.1.1.5.2.1
Parent bin: Photosynthesis > photophosphorylation > photosystem II > photosynthetic acclimation > regulatory acetylation

Genes assigned to this bin (2):
- aur62029798-ra
- aur62006445-ra
